FMN biosynthesis in Segatella copri DSM 18205

Class: Cofactor biosynthesis. Proteins placed by automatic annotation (unreviewed entries).

Sub-pathway: FMN from riboflavin (ATP route)
Step 1 of 1: riboflavin kinase (EC 2.7.1.26); FAD synthase (EC 2.7.7.2). Genes: ribF (PREVCOP_06539, D1PH20)
  riboflavin + ATP = FMN + ADP + H(+) [RHEA:14357]
  FMN + ATP + H(+) = FAD + diphosphate [RHEA:17237]
